Cationic antimicrobial peptide (CAMP) resistance - Vescimonas coprocola
KEGG pathway vcop01503
Organism: Vescimonas coprocola (Prokaryotes > Bacteria > Clostridia > Vescimonas)
Projected from a reference pathway through KEGG orthologs, so not all of it need apply to this organism.
Class: Human Diseases > Drug resistance: antimicrobial

Genes:
- MM50RIKEN_00800: hypothetical protein [K01448; EC 3.5.1.28]
- cwlD (MM50RIKEN_08010): N-acetylmuramoyl-L-alanine amidase CwlD [K01448; EC 3.5.1.28]
- MM50RIKEN_17850: hypothetical protein [K04771; EC 3.4.21.107]
